Molybdopterin biosynthesis in Microbispora cellulosiformans

Class: Cofactor biosynthesis. Proteins placed by automatic annotation (unreviewed entries).

Member: molybdopterin molybdotransferase (EC 2.10.1.1). Genes: F5972_27825 (A0A5J5JWY7)
  adenylyl-molybdopterin + molybdate = Mo-molybdopterin + AMP + H(+) [RHEA:35047]
Member: GTP 3',8-cyclase (EC 4.1.99.22). Genes: moaA (F5972_17805, A0A5J5K3Q7)
  GTP + AH2 + S-adenosyl-L-methionine = (8S)-3',8-cyclo-7,8-dihydroguanosine 5'-triphosphate + 5'-deoxyadenosine + L-methionine + A + H(+) [RHEA:49576]
Member: cyclic pyranopterin monophosphate synthase (EC 4.6.1.17). Genes: moaC (F5972_27830, A0A5J5JVD5)
  (8S)-3',8-cyclo-7,8-dihydroguanosine 5'-triphosphate = cyclic pyranopterin phosphate + diphosphate [RHEA:49580]
Other members. Genes: F5972_27835 (A0A5J5JUS1)
